Organism: Brassica oleracea
Source: MapMan bin assignment (PLAZA 5.0)

Cofactor (2):
BolC8t52375H, BolC5t29675H

Cofactor (11):
BolC1t00697H, BolC2t09500H, BolC2t10981H, BolC5t30147H, BolC6t36895H, BolC6t38118H, BolC6t40385H, BolC7t43676H, BolC7t46344H, BolC8t49361H, BolC8t52014H

N-acetyltransferase cofactor (2):
BolC3t21111H, BolC7t46313H

MapMan bin: Cell cycle organisation > mitosis and meiosis > sister chromatid separation > cohesin establishment
Identifier: 13.3.4.3
Parent bin: Cell cycle organisation > mitosis and meiosis > sister chromatid separation
Child terms with annotated genes: Cell cycle organisation > mitosis and meiosis > sister chromatid separation > cohesin establishment > cohesin cofactor (WAPL) (2); Cell cycle organisation > mitosis and meiosis > sister chromatid separation > cohesin establishment > cohesin cofactor (PDS5) (11); Cell cycle organisation > mitosis and meiosis > sister chromatid separation > cohesin establishment > N-acetyltransferase cohesin cofactor (CTF7) (2)
